S-adenosyl-L-methionine biosynthesis in Deinococcus radiophilus

Class: Amino-acid biosynthesis. Proteins placed by automatic annotation (unreviewed entries).

Sub-pathway: S-adenosyl-L-methionine from L-methionine
Step 1 of 1: methionine adenosyltransferase (EC 2.5.1.6). Genes: metK (EJ104_03855, A0A431W0E1)
  L-methionine + ATP + H2O = S-adenosyl-L-methionine + phosphate + diphosphate [RHEA:21080]
